Organism: Hydrogenophilus thermoluteolus. Proteins placed by automatic annotation (unreviewed entries).

Sub-pathway: acetyl-CoA from acetate
Step 1 of 2: acetate kinase (EC 2.7.2.1). Genes: ack (HPTL_1649, A0A2Z6DZZ8)
  acetate + ATP = acetyl phosphate + ADP [RHEA:11352]

Pathway: acetyl-CoA biosynthesis (metabolic intermediate biosynthesis) in Hydrogenophilus thermoluteolus.
